Organism: Prauserella rugosa. Proteins placed by automatic annotation (unreviewed entries).

Sub-pathway: CoA from (R)-pantothenate
Step 1 of 5: pantothenate kinase (EC 2.7.1.33). Genes: coaX (JD82_02998, A0A660CFF5), coaA (JD82_03749, A0A660CJU4)
  (R)-pantothenate + ATP = (R)-4'-phosphopantothenate + ADP + H(+) [RHEA:16373]
Step 3 of 5: phosphopantothenoylcysteine decarboxylase (EC 4.1.1.36); phosphopantothenate--cysteine ligase (CTP) (EC 6.3.2.5). Genes: coaBC (JD82_00759, A0A660CAN0)
  N-[(R)-4-phosphopantothenoyl]-L-cysteine + H(+) = (R)-4'-phosphopantetheine + CO2 [RHEA:16793]
  (R)-4'-phosphopantothenate + L-cysteine + CTP = N-[(R)-4-phosphopantothenoyl]-L-cysteine + CMP + diphosphate + H(+) [RHEA:19397]
Step 4 of 5: pantetheine-phosphate adenylyltransferase (EC 2.7.7.3). Genes: coaD (JD82_04747, A0A660CNY3)
  (R)-4'-phosphopantetheine + ATP + H(+) = 3'-dephospho-CoA + diphosphate [RHEA:19801]
Step 5 of 5: dephospho-CoA kinase (EC 2.7.1.24). Genes: coaE (JD82_01731, A0A660CC31)
  3'-dephospho-CoA + ATP = ADP + CoA + H(+) [RHEA:18245]

Pathway: coenzyme A biosynthesis (cofactor biosynthesis) in Prauserella rugosa.
